Pathway: Central carbon metabolism in cancer - Bos mutus (wild yak)
KEGG pathway bom05230
Organism: Bos mutus (wild yak) (Eukaryotes > Animals > Mammals > Artiodactyla)
The steps and any description are KEGG's general ones. This genome's genes are matched to them by orthology.
Class: Human Diseases > Cancer: overview

Interactions and regulation (reference wiring, genes placed by orthology)
- Key: -> activation, -| inhibition, => induced expression, =| repressed expression, --- binding, -+- dissociation, ..> indirect effect, -/- lost interaction, ... state change.
- TP53 -> SCO2 (indirect effect)
- SIRT6 -| MYC; HIF1A
- KIT group (KIT, MET, RET, EGFR, ERBB2, NTRK1, NTRK3, PDGFRA, PDGFRB, FGFR1, FGFR2, FGFR3, FLT3) -> HRAS group (HRAS, KRAS, NRAS, 102278591 [HRAS]) (indirect effect)
- HRAS group -> RAF1
- RAF1 -> MAP2K1/MAP2K2 (phosphorylation)
- MAP2K1/MAP2K2 -> MAPK3/MAPK1 (phosphorylation)
- MAPK3/MAPK1 -> MYC (phosphorylation)
- MYC => GLS2/GLS; SLC1A5; SLC2A2; SLC2A1; HKDC1 group (HKDC1, HK1, HK2, HK3); PGAM2/PGAM4/PGAM1; PKM; LDHB group (LDHB, LDHC, LDHA, LDHAL6B, 138989167 [LDH])
- TP53 -/- SCO2
- TP53 -/- G6PD; SLC2A1/SLC2A2
- SIRT6 -/- MYC; HIF1A
- HIF1A => SLC2A1; HKDC1 group; PGAM2/PGAM4/PGAM1; LDHB group; PKM; PFKL/PFKP/PFKM; PDK1
- EGFR -> PIK3CD group (PIK3CD, PIK3CA, PIK3CB, PIK3R1, PIK3R3, PIK3R2) (indirect effect)
- PIK3CD group -> AKT3/AKT2/AKT1 (indirect effect)
- AKT3/AKT2/AKT1 -> MTOR (indirect effect)
- MTOR -> HIF1A; SLC7A5 (indirect effect)
- ERBB2 -> PIK3CD group (indirect effect)
- MET -> PIK3CD group (indirect effect)
- TP53 -/- TIGAR; PTEN
- PDK1 -| PDHA1/PDHA2/PDHB

Genes
- LDHB (102265127): L-lactate dehydrogenase B chain [K00016; EC 1.1.1.27]
- LDHC (102274105): L-lactate dehydrogenase C chain [K00016; EC 1.1.1.27]
- LDHA (102274962): L-lactate dehydrogenase A chain [K00016; EC 1.1.1.27]
- LDHAL6B (102282411): lactate dehydrogenase A like 6B [K00016; EC 1.1.1.27]
- 138989167: L-lactate dehydrogenase [K00016; EC 1.1.1.27]
- IDH1 (102285206): isocitrate dehydrogenase [NADP] cytoplasmic [K00031; EC 1.1.1.42]
- IDH2 (102287425): isocitrate dehydrogenase [NADP], mitochondrial [K00031; EC 1.1.1.42]
- G6PD (102264364): glucose-6-phosphate dehydrogenase [K00036; EC 1.1.1.49, 1.1.1.363]
- PDHA1 (102275901): pyruvate dehydrogenase E1 component subunit alpha, somatic form, mitochondrial [K00161; EC 1.2.4.1]
- PDHA2 (102286090): pyruvate dehydrogenase E1 component subunit alpha, testis-specific form, mitochondrial isoform X1 [K00161; EC 1.2.4.1]
- PDHB (102287624): pyruvate dehydrogenase E1 component subunit beta, mitochondrial [K00162; EC 1.2.4.1]
- HKDC1 (102268099): hexokinase HKDC1 [K00844; EC 2.7.1.1]
- HK1 (102270322): hexokinase-1 [K00844; EC 2.7.1.1]
- HK2 (102274810): hexokinase-2 [K00844; EC 2.7.1.1]
- HK3 (102275095): hexokinase-3 isoform X1 [K00844; EC 2.7.1.1]
- PFKL (102268656): ATP-dependent 6-phosphofructokinase, liver type [K00850; EC 2.7.1.11]
- PFKP (102269659): ATP-dependent 6-phosphofructokinase, platelet type isoform X1 [K00850; EC 2.7.1.11]
- PFKM (102285285): ATP-dependent 6-phosphofructokinase, muscle type [K00850; EC 2.7.1.11]
- PKM (102283146): pyruvate kinase PKM isoform X2 [K00873; EC 2.7.1.40]
- PIK3CD (102274461): phosphatidylinositol 4,5-bisphosphate 3-kinase catalytic subunit delta isoform isoform X1 [K00922; EC 2.7.1.153]
- PIK3CA (102274553): phosphatidylinositol 4,5-bisphosphate 3-kinase catalytic subunit alpha isoform [K00922; EC 2.7.1.153]
- PIK3CB (102277548): phosphatidylinositol 4,5-bisphosphate 3-kinase catalytic subunit beta isoform [K00922; EC 2.7.1.153]
- PTEN (102268478): phosphatidylinositol 3,4,5-trisphosphate 3-phosphatase and dual-specificity protein phosphatase PTEN [K01110; EC 3.1.3.16, 3.1.3.48, 3.1.3.67]
- GLS2 (102279390): glutaminase 2 [K01425; EC 3.5.1.2]
- GLS (102283226): glutaminase [K01425; EC 3.5.1.2]
- PGAM2 (102271561): phosphoglycerate mutase 2 [K01834; EC 5.4.2.11]
- PGAM4 (102272524): phosphoglycerate mutase family member 4 [K01834; EC 5.4.2.11]
- PGAM1 (102286777): phosphoglycerate mutase 1 [K01834; EC 5.4.2.11]
- PIK3R1 (102266922): phosphatidylinositol 3-kinase regulatory subunit alpha isoform X1 [K02649]
- PIK3R3 (102280296): phosphatidylinositol 3-kinase regulatory subunit gamma isoform X1 [K02649]
- PIK3R2 (102286868): phosphatidylinositol 3-kinase regulatory subunit beta [K02649]
- HRAS (102277011): GTPase HRas isoform X1 [K02833]
- 102278591: GTPase HRas [K02833]
- NTRK1 (102264869): high affinity nerve growth factor receptor isoform X1 [K03176; EC 2.7.10.1]
- EGFR (102269868): epidermal growth factor receptor isoform X1 [K04361; EC 2.7.10.1]
- FGFR1 (102267776): fibroblast growth factor receptor 1 isoform X1 [K04362; EC 2.7.10.1]
- PDGFRA (102282598): platelet-derived growth factor receptor alpha [K04363; EC 2.7.10.1]
- RAF1 (102288216): RAF proto-oncogene serine/threonine-protein kinase isoform X1 [K04366; EC 2.7.11.1]
- MAP2K1 (102280670): dual specificity mitogen-activated protein kinase kinase 1 isoform X1 [K04368; EC 2.7.12.2]
- MAP2K2 (102271710): dual specificity mitogen-activated protein kinase kinase 2 isoform X2 [K04369; EC 2.7.12.2]
- MAPK3 (102272368): mitogen-activated protein kinase 3 [K04371; EC 2.7.11.24]
- MAPK1 (102284931): mitogen-activated protein kinase 1 [K04371; EC 2.7.11.24]
- MYC (102274304): LOW QUALITY PROTEIN: myc proto-oncogene protein [K04377]
- TP53 (102272370): cellular tumor antigen p53 [K04451]
- AKT3 (102265427): RAC-gamma serine/threonine-protein kinase isoform X1 [K04456; EC 2.7.11.1]
- AKT2 (102275199): AKT serine/threonine kinase 2 [K04456; EC 2.7.11.1]
- AKT1 (102283212): RAC-alpha serine/threonine-protein kinase [K04456; EC 2.7.11.1]
- ERBB2 (102267975): receptor tyrosine-protein kinase erbB-2 [K05083; EC 2.7.10.1]
- PDGFRB (102270608): platelet-derived growth factor receptor beta isoform X2 [K05089; EC 2.7.10.1]
- KIT (102272986): mast/stem cell growth factor receptor Kit isoform X1 [K05091; EC 2.7.10.1]
- FLT3 (102272113): receptor-type tyrosine-protein kinase FLT3 isoform X1 [K05092; EC 2.7.10.1]
- FGFR2 (102270743): fibroblast growth factor receptor 2 isoform X1 [K05093; EC 2.7.10.1]
- FGFR3 (102264670): fibroblast growth factor receptor 3 isoform X1 [K05094; EC 2.7.10.1]
- MET (102285634): hepatocyte growth factor receptor isoform X1 [K05099; EC 2.7.10.1]
- NTRK3 (102266155): NT-3 growth factor receptor isoform X1 [K05101; EC 2.7.10.1]
- RET (102284923): proto-oncogene tyrosine-protein kinase receptor Ret [K05126; EC 2.7.10.1]
- SLC1A5 (102281640): solute carrier family 1 member 5 [K05616]
- MTOR (102281727): serine/threonine-protein kinase mTOR [K07203; EC 2.7.11.1]
- SLC2A1 (102278454): solute carrier family 2 member 1 [K07299]
- SLC2A2 (102277237): solute carrier family 2 member 2 [K07593]
- KRAS (102286500): GTPase KRas isoform X1 [K07827]
- NRAS (102269203): GTPase NRas [K07828]
- SLC16A3 (102277996): solute carrier family 16 member 3 [K08180]
- HIF1A (102288255): hypoxia inducible factor 1 alpha subunit [K08268]
- SIRT3 (102274743): sirtuin 3 [K11413; EC 2.3.1.286]
- SIRT6 (102272282): sirtuin 6 [K11416; EC 2.3.1.286]
- PDK1 (102265648): pyruvate dehydrogenase kinase 1 [K12077; EC 2.7.11.2]
- GCK (102277785): hexokinase-4 isoform X1 [K12407; EC 2.7.1.2]
- SLC7A5 (102272835): large neutral amino acids transporter small subunit 1 [K13780]
- TIGAR (102272293): TP53 induced glycolysis regulatory phosphatase [K14634; EC 3.1.3.46]
- SCO2 (102268175): protein SCO2 [K23755]
